Beta-alanine biosynthesis in Dinoponera quadriceps

Class: Amino-acid biosynthesis. Proteins placed by automatic annotation (unreviewed entries).

Member: dihydropyrimidine dehydrogenase (NADP(+)) (EC 1.3.1.2). Genes: LOC106743935 (A0A6P3X628)
  5,6-dihydrouracil + NADP(+) = uracil + NADPH + H(+) [RHEA:18093]
